Organism: Oryza sativa ssp. japonica
Source: MapMan bin assignment (PLAZA 5.0)

Subcomplex (7):
- LOC4331353 (THO complex subunit 1)
- LOC4330841 (THO complex subunit 5A)
- LOC4344717 (THO complex subunit 7B)
- LOC4339657 (THO complex subunit 7A)
- LOC4346657 (THO complex subunit 3)
- LOC4324336 (THO complex subunit 2)
- LOC4346861 (THO complex subunit 6)

MRNA adaptor activities (6):
LOC4332426, LOC4342793, LOC4345412, LOC4345621, LOC4349526, LOC4351236

Helicase (2):
AIP1, AIP2

UAP56-associated mRNA factor (1):
- LOC4332457 (protein MODIFIER OF SNC1 11)

Regulatory mRNA factor (2):
- LOC4326736 (SMR domain-containing protein At5g58720)
- LOC4330105 (putative nuclear RNA export factor SDE5)

Regulatory mRNA factor (3):
LOC4331248, LOC4337362, LOC4337959

MapMan bin: RNA processing > messenger ribonucleoparticle (mRNP) export > TREX/THO mRNP trafficking complex
Identifier: 16.10.1
Parent bin: RNA processing > messenger ribonucleoparticle (mRNP) export
Child terms with annotated genes: RNA processing > messenger ribonucleoparticle (mRNP) export > TREX/THO mRNP trafficking complex > THO subcomplex (7); RNA processing > messenger ribonucleoparticle (mRNP) export > TREX/THO mRNP trafficking complex > mRNA export adaptor activities (6); RNA processing > messenger ribonucleoparticle (mRNP) export > TREX/THO mRNP trafficking complex > helicase (UAP56) (2); RNA processing > messenger ribonucleoparticle (mRNP) export > TREX/THO mRNP trafficking complex > UAP56-associated mRNA export factor (MOS11) (1); RNA processing > messenger ribonucleoparticle (mRNP) export > TREX/THO mRNP trafficking complex > regulatory mRNA export factor (SDE5) (2); RNA processing > messenger ribonucleoparticle (mRNP) export > TREX/THO mRNP trafficking complex > regulatory mRNA export factor (ZC11A) (3)
